CTP biosynthesis via de novo pathway in Collybiopsis confluens

Class: Pyrimidine metabolism. Proteins placed by automatic annotation (unreviewed entries).

Sub-pathway: CTP from UDP
Step 2 of 2: CTP synthase (glutamine hydrolyzing) (EC 6.3.4.2). Genes: D9757_005751 (A0A8H5HPY6)
  UTP + L-glutamine + ATP + H2O = CTP + L-glutamate + ADP + phosphate + 2 H(+) [RHEA:26426]
